Menaquinone biosynthesis in Pyrobaculum neutrophilum V24Sta

Class: Quinol/quinone metabolism. Proteins placed by automatic annotation (unreviewed entries).

Member: cyclic dehypoxanthinyl futalosine synthase (EC 1.21.98.1). Genes: mqnC (Tneu_0223, B1YAU9)
  dehypoxanthine futalosine + S-adenosyl-L-methionine = cyclic dehypoxanthinylfutalosinate + 5'-deoxyadenosine + L-methionine + H(+) [RHEA:33083]
Member: 5,8-dihydroxy-2-naphthoate synthase (EC 4.1.99.29). Genes: mqnD (Tneu_0535, B1YCG5)
  cyclic dehypoxanthinylfutalosinate = 1,4-dihydroxy-6-naphthoate + dihydroxyacetone [RHEA:33087]
